CDP-diacylglycerol biosynthesis in Pelagomonas calceolata

Class: Phospholipid metabolism. Proteins placed by automatic annotation (unreviewed entries).

Sub-pathway: CDP-diacylglycerol from sn-glycerol 3-phosphate
Step 3 of 3: phosphatidate cytidylyltransferase (EC 2.7.7.41). Genes: PECAL_1P07530 (A0A8J2SBD3), PECAL_4P22590 (A0A8J2SQ17), PECAL_1P16070 (A0A8J2WQV7)
  a 1,2-diacyl-sn-glycero-3-phosphate + CTP + H(+) = a CDP-1,2-diacyl-sn-glycerol + diphosphate [RHEA:16229]

Not placed at a step:
Other members. Genes: PECAL_5P09180 (A0A7S3ZM17)
